Exopolysaccharide biosynthesis - Microbacterium galbinum
KEGG pathway mgab00543
Organism: Microbacterium galbinum (Prokaryotes > Bacteria > Actinomycetota > Microbacterium)
Derived from the reference map by orthology, which does not show that the pathway is active here.
Only part of this genome's gene assignments is listed here.
Class: Metabolism > Glycan biosynthesis and metabolism

[Genes]
cysE (KV396_12865): (GenBank) serine O-acetyltransferase [K00640; EC 2.3.1.30]
KV396_12885: undecaprenyl/decaprenyl-phosphate alpha-N-acetylglucosaminyl 1-phosphate transferase [K02851; EC 2.7.8.33, 2.7.8.35]
